# Fabry disease pathway

Organism: Chlorocebus sabaeus
Source: Rat Genome Database Pathway Ontology annotations
Evidence codes: ISO sequence orthology

An X-linked inherited metabolic disorder resulting from alterations in lipid metabolic pathways. It is due to defects in alpha-galactosidase leading to accumulation of glycosphingolipids in blood vessels.

Genes annotated directly: ISO from SMPDB (23):
UGCG, GALC, SGMS1, ACER3, SPTLC1, SGPL1, GLB1, GBA1, SGPP2, ENPP7, NEU3, UGT8, SPTLC2, GLA, ARSA, B4GALT6, PLPP1, DEGS2, CERK, ACER1, KDSR, SPHK2, GAL3ST1

Identifier: PW:0002103
Parent terms: is a X-linked genetic disease pathway; is a sphingolipidosis pathway
